Organism: Salinibacillus xinjiangensis. Proteins placed by automatic annotation (unreviewed entries).

Sub-pathway: adenosylcobalamin from cob(II)yrinate a,c-diamide
Step 2 of 7: corrinoid adenosyltransferase (EC 2.5.1.17). Genes: GH754_14770 (A0A6G1X971)
  2 cob(II)yrinate a,c diamide + reduced [electron-transfer flavoprotein] + 2 ATP = 2 adenosylcob(III)yrinate a,c-diamide + 2 triphosphate + oxidized [electron-transfer flavoprotein] + 3 H(+) [RHEA:11528]
  2 cob(II)alamin + reduced [electron-transfer flavoprotein] + 2 ATP = 2 adenosylcob(III)alamin + 2 triphosphate + oxidized [electron-transfer flavoprotein] + 3 H(+) [RHEA:28671]

Pathway: adenosylcobalamin biosynthesis (cofactor biosynthesis) in Salinibacillus xinjiangensis.
